Coenzyme metabolism > tetrahydrofolate metabolism
Utricularia gibba, MapMan bin assignment (PLAZA 5.0)

Identifier: 7.5
Parent bin: Coenzyme metabolism
Child terms with annotated genes: Coenzyme metabolism > tetrahydrofolate metabolism > p-aminobenzoate biosynthesis (4); Coenzyme metabolism > tetrahydrofolate metabolism > pterin biosynthesis (3); Coenzyme metabolism > tetrahydrofolate metabolism > bifunctional dihydropterin diphosphokinase and dihydropteroate synthase (1); Coenzyme metabolism > tetrahydrofolate metabolism > dihydrofolate synthetase (1); Coenzyme metabolism > tetrahydrofolate metabolism > dihydrofolate reductase (1); Coenzyme metabolism > tetrahydrofolate metabolism > folyl-polyglutamate synthetase (2); Coenzyme metabolism > tetrahydrofolate metabolism > tetrahydrofolate (THF) interconversions (7); Coenzyme metabolism > tetrahydrofolate metabolism > gamma-glutamyl hydrolase (GGH) (1); Coenzyme metabolism > tetrahydrofolate metabolism > tetrahydrofolate deformylase (PURU) (2)

Coenzyme metabolism > tetrahydrofolate metabolism > p-aminobenzoate biosynthesis (4):
- unitig_32.g11492
- unitig_32.g11493
- unitig_60.g25702
- unitig_85.g27408

Coenzyme metabolism > tetrahydrofolate metabolism > pterin biosynthesis (3):
unitig_0.g1214 unitig_744.g24286 unitig_899.g14853

Coenzyme metabolism > tetrahydrofolate metabolism > bifunctional dihydropterin diphosphokinase and dihydropteroate synthase (1):
unitig_22.g6894

Coenzyme metabolism > tetrahydrofolate metabolism > dihydrofolate synthetase (1):
- unitig_578.g16671

Coenzyme metabolism > tetrahydrofolate metabolism > dihydrofolate reductase (1):
unitig_748.g8289

Coenzyme metabolism > tetrahydrofolate metabolism > folyl-polyglutamate synthetase (2):
unitig_27.g25070 unitig_37.g12703

Coenzyme metabolism > tetrahydrofolate metabolism > tetrahydrofolate (THF) interconversions (7):
unitig_0.g1276, unitig_27.g25139, unitig_22.g6623, unitig_0.g1005, unitig_0.g1277, unitig_27.g25109, unitig_747.g21515

Coenzyme metabolism > tetrahydrofolate metabolism > gamma-glutamyl hydrolase (GGH) (1):
unitig_0.g2277

Coenzyme metabolism > tetrahydrofolate metabolism > tetrahydrofolate deformylase (PURU) (2):
- unitig_22.g6241
- unitig_37.g12191
